A KEGG organism pathway
Organism: Flavobacterium collinsii (Prokaryotes > Bacteria > Bacteroidota > Flavobacterium)
Genes are placed on KEGG's reference pathway by orthology. The organism may not use every step.

Reactions:
- Homogentisate => 4-Maleylacetoacetate. Homogentisate + Oxygen <=> 4-Maleylacetoacetate (R02519, EC 1.13.11.5). Catalysed by homogentisate 1,2-dioxygenase: TRV642_0733.
- 4-Fumarylacetoacetate => Fumarate + Acetoacetate. Acetoacetate + Fumarate <=> 4-Fumarylacetoacetate + H2O (R01364, EC 3.7.1.2). Catalysed by fumarylacetoacetase: TRV642_2993; fumarylacetoacetate (FAA) hydrolase: TRV642_3513.

The pathway described above: Styrene degradation - Flavobacterium collinsii
KEGG pathway fcs00643
Class: Metabolism > Xenobiotics biodegradation and metabolism
